Organism: Halopseudomonas phragmitis. Proteins placed by automatic annotation (unreviewed entries).

Sub-pathway: isopentenyl diphosphate from 1-deoxy-D-xylulose 5-phosphate
Step 1 of 6: 1-deoxy-D-xylulose-5-phosphate reductoisomerase (EC 1.1.1.267). Genes: dxr (BVH74_00210, A0A1V0B0I0)
  2-C-methyl-D-erythritol 4-phosphate + NADP(+) = 1-deoxy-D-xylulose 5-phosphate + NADPH + H(+) [RHEA:13717]
Step 2 of 6: 2-C-methyl-D-erythritol 4-phosphate cytidylyltransferase (EC 2.7.7.60). Genes: ispD (BVH74_00130, A0A1V0B008)
  2-C-methyl-D-erythritol 4-phosphate + CTP + H(+) = 4-CDP-2-C-methyl-D-erythritol + diphosphate [RHEA:13429]
Step 3 of 6: 4-(cytidine 5'-diphospho)-2-C-methyl-D-erythritol kinase (EC 2.7.1.148). Genes: ispE (BVH74_01640, A0A1V0B0S5)
  4-CDP-2-C-methyl-D-erythritol + ATP = 4-CDP-2-C-methyl-D-erythritol 2-phosphate + ADP + H(+) [RHEA:18437]
Step 4 of 6: 2-C-methyl-D-erythritol 2,4-cyclodiphosphate synthase (EC 4.6.1.12). Genes: ispF (BVH74_17350, A0A1V0B8Z7)
  4-CDP-2-C-methyl-D-erythritol 2-phosphate = 2-C-methyl-D-erythritol 2,4-cyclic diphosphate + CMP [RHEA:23864]
Step 5 of 6: (E)-4-hydroxy-3-methylbut-2-enyl-diphosphate synthase (flavodoxin) (EC 1.17.7.3). Genes: ispG (BVH74_08075, A0A1V0B443)
  (2E)-4-hydroxy-3-methylbut-2-enyl diphosphate + oxidized [flavodoxin] + H2O + 2 H(+) = 2-C-methyl-D-erythritol 2,4-cyclic diphosphate + reduced [flavodoxin] [RHEA:43604]
Step 6 of 6: 4-hydroxy-3-methylbut-2-enyl diphosphate reductase (EC 1.17.7.4). Genes: ispH (BVH74_08490, A0A1V0B4R7)
  dimethylallyl diphosphate + 2 oxidized [2Fe-2S]-[ferredoxin] + H2O = (2E)-4-hydroxy-3-methylbut-2-enyl diphosphate + 2 reduced [2Fe-2S]-[ferredoxin] + 2 H(+) [RHEA:24825]
  isopentenyl diphosphate + 2 oxidized [2Fe-2S]-[ferredoxin] + H2O = (2E)-4-hydroxy-3-methylbut-2-enyl diphosphate + 2 reduced [2Fe-2S]-[ferredoxin] + 2 H(+) [RHEA:24488]

Pathway: isopentenyl diphosphate biosynthesis via DXP pathway (isoprenoid biosynthesis) in Halopseudomonas phragmitis.
